Organism: Desulfuribacillus stibiiarsenatis. Proteins placed by automatic annotation (unreviewed entries).

Sub-pathway: (S)-lactate from pyruvate
Step 1 of 1: L-lactate dehydrogenase (EC 1.1.1.27). Genes: ldh (BHU72_10705, A0A1E5L2E3)
  (S)-lactate + NAD(+) = pyruvate + NADH + H(+) [RHEA:23444]

Pathway: pyruvate fermentation to lactate (fermentation) in Desulfuribacillus stibiiarsenatis.
